Cell cycle organisation > organelle division > mitochondrion and peroxisome division > peroxisomal fission factor (PEX11)
Sorghum bicolor, MapMan bin assignment (PLAZA 5.0)

Identifier: 13.6.2.5
Parent bin: Cell cycle organisation > organelle division > mitochondrion and peroxisome division

Genes assigned to this bin (4):
LOC8058341 LOC8069035 LOC8077994 LOC8081096
